Coenzyme A biosynthesis in Desulfosarcina widdelii

Class: Cofactor biosynthesis. Proteins placed by automatic annotation (unreviewed entries).

Sub-pathway: CoA from (R)-pantothenate
Step 1 of 5: pantothenate kinase (EC 2.7.1.33). Genes: coaX_1 (DSCW_04620, A0A5K7YXB5), coaX_2 (DSCW_24310, A0A5K7Z968)
  (R)-pantothenate + ATP = (R)-4'-phosphopantothenate + ADP + H(+) [RHEA:16373]
Step 3 of 5: phosphopantothenoylcysteine decarboxylase (EC 4.1.1.36); phosphopantothenate--cysteine ligase (CTP) (EC 6.3.2.5). Genes: coaBC (DSCW_01650, A0A5K7YVT4)
  N-[(R)-4-phosphopantothenoyl]-L-cysteine + H(+) = (R)-4'-phosphopantetheine + CO2 [RHEA:16793]
  (R)-4'-phosphopantothenate + L-cysteine + CTP = N-[(R)-4-phosphopantothenoyl]-L-cysteine + CMP + diphosphate + H(+) [RHEA:19397]
Step 4 of 5: pantetheine-phosphate adenylyltransferase (EC 2.7.7.3). Genes: coaD (DSCW_38680, A0A5K7Z9T2)
  (R)-4'-phosphopantetheine + ATP + H(+) = 3'-dephospho-CoA + diphosphate [RHEA:19801]
Step 5 of 5: dephospho-CoA kinase (EC 2.7.1.24). Genes: coaE (DSCW_17320, A0A5K7Z0U3)
  3'-dephospho-CoA + ATP = ADP + CoA + H(+) [RHEA:18245]
